EMBL GEMs Streptomyces aurantiacus NRRL ISP 5412: Arginine and proline metabolism
Organism: Streptomyces aurantiacus NRRL ISP 5412
41 reactions and 49 genes.
The model file names no subsystems; reactions are grouped by the subsystem or pathway that their identifiers have in BiGG, VMH, KEGG or MetaCyc, so a group may be only a fragment of its pathway.

1. Acetylornithine deacetylase, EC 3.5.1.16
   N2-Acetyl-L-ornithine + H2O → Acetate + Ornithine  (cytosol)
   Genes: WP_055507771.1 or WP_055512752.1

2. Ornithine carbamoyltransferase, EC 2.1.3.3
   Carbamoyl phosphate + Ornithine ⇌ L-Citrulline + H+ + Phosphate  (cytosol)
   Genes: WP_055507938.1

3. Argininosuccinate synthase, EC 6.3.4.5
   L-Aspartate + ATP + L-Citrulline → AMP + N(omega)-(L-Arginino)succinate + H+ + Diphosphate  (cytosol)
   Genes: WP_055510689.1

4. Argininosuccinate lyase, EC 4.3.2.1
   N(omega)-(L-Arginino)succinate ⇌ L-Arginine + Fumarate  (cytosol)
   Genes: WP_055510689.1 or WP_055513822.1

5. Arginine decarboxylase, EC 4.1.1.19
   L-Arginine + H+ → Agmatine + CO2  (cytosol)
   Genes: WP_055509653.1

6. Agmatinase, EC 3.5.3.11
   Agmatine + H2O → Putrescine + Urea  (cytosol)
   Genes: WP_055510190.1 or WP_055512168.1

7. Putrescine Transaminase, EC 2.6.1.82
   2-Oxoglutarate + Putrescine → 4-Aminobutanal + L-Glutamate  (cytosol)
   Genes: WP_055509574.1 or WP_055510700.1

8. Aminobutyraldehyde dehydrogenase, EC 1.2.1.3
   4-Aminobutanal + H2O + NAD+ → 4-Aminobutanoate + 2 H+ + NADH  (cytosol)
   Genes: WP_055510212.1 or WP_055510224.1 or WP_055512367.1 or WP_055516853.1

9. 4-aminobutyrate transaminase, EC 2.6.1.19
   4-Aminobutanoate + 2-Oxoglutarate → L-Glutamate + Succinic semialdehyde  (cytosol)
   Genes: WP_055510240.1 or WP_055510700.1

10. N-acetylglutamate synthase, EC 2.3.1.1
   Acetyl-CoA + L-Glutamate → N-Acetyl-L-glutamate + CoA + H+  (cytosol)
   Genes: WP_055512930.1 or WP_055513806.1 or WP_055514595.1

11. Acetylglutamate kinase, EC 2.7.2.8
   N-Acetyl-L-glutamate + ATP → N-Acetyl-L-glutamyl 5-phosphate + ADP  (cytosol)
   Genes: WP_055513809.1

12. N-acetyl-g-glutamyl-phosphate reductase, EC 1.2.1.38
   N-Acetyl-L-glutamate 5-semialdehyde + NADP+ + Phosphate ⇌ N-Acetyl-L-glutamyl 5-phosphate + H+ + NADPH  (cytosol)
   Genes: WP_055513804.1

13. Acetylornithine transaminase, EC 2.6.1.11
   N2-Acetyl-L-ornithine + 2-Oxoglutarate ⇌ N-Acetyl-L-glutamate 5-semialdehyde + L-Glutamate  (cytosol)
   Genes: WP_055509574.1 or WP_055513811.1

14. N-acetylornithine deacetylase
   N-Acetyl-L-glutamate 5-semialdehyde + H2O → Acetate + L-Glutamate 5-semialdehyde  (cytosol)
   Genes: WP_055507771.1 or WP_055512752.1

15. L-glutamate 5-semialdehyde dehydratase (spontaneous)
   L-Glutamate 5-semialdehyde → 1-Pyrroline-5-carboxylate + H+ + H2O  (cytosol)
   Genes: none (spontaneous)

16. 1-pyrroline-5-carboxylate dehydrogenase, EC 1.5.1.12
   1-Pyrroline-5-carboxylate + 2 H2O + NAD+ → L-Glutamate + H+ + NADH  (cytosol)
   Genes: WP_055513435.1

17. Glutamate 5-kinase, EC 2.7.2.11
   ATP + L-Glutamate → ADP + L-Glutamate 5-phosphate  (cytosol)
   Genes: WP_055509925.1

18. Glutamate-5-semialdehyde dehydrogenase, EC 1.2.1.41
   L-Glutamate 5-phosphate + H+ + NADPH → L-Glutamate 5-semialdehyde + NADP+ + Phosphate  (cytosol)
   Genes: WP_055509922.1

19. Glutamate 5 semialdehyde dehydrogenase, EC 1.2.1.41
   L-Glutamate 5-phosphate + H+ + NADH → L-Glutamate 5-semialdehyde + NAD+ + Phosphate  (cytosol)
   Genes: WP_055509922.1

20. 2-keto-4-methylthiobutyrate transamination, EC 2.6.1.5, 2.6.1.57
   L-Glutamate + 2-keto-4-methylthiobutyrate → 2-Oxoglutarate + L-Methionine  (cytosol)
   Genes: WP_079103419.1

21. Ornithine transaminase, EC 2.6.1.13
   2-Oxoglutarate + Ornithine → L-Glutamate + L-Glutamate 5-semialdehyde  (cytosol)
   Genes: WP_055509574.1 or WP_055511708.1

22. Pyrroline-5-carboxylate reductase, EC 1.5.1.2
   1-Pyrroline-5-carboxylate + 2 H+ + NADPH → NADP+ + L-Proline  (cytosol)
   Genes: WP_055518186.1

23. Proline dehydrogenase, EC 1.5.99.8
   FAD + L-Proline → 1-Pyrroline-5-carboxylate + FADH2 + H+  (cytosol)
   Genes: WP_055513438.1

24. Pyrroline-5-carboxylate reductase(nadh), EC 1.5.99.8
   1-Pyrroline-5-carboxylate + 2 H+ + NADH → NAD+ + L-Proline  (cytosol)
   Genes: WP_055518186.1

25. Gamma-hydroxybutyrate dehydrogenase (NADH), EC 1.1.1.61
   H+ + NADH + Succinic semialdehyde ⇌ Gamma-hydroxybutyrate + NAD+  (cytosol)
   Genes: WP_063792845.1

26. Succinate-semialdehyde dehydrogenase (NAD), EC 1.2.1.24
   H2O + NAD+ + Succinic semialdehyde → 2 H+ + NADH + Succinate  (cytosol)
   Genes: WP_055507965.1 or WP_055510699.1 or WP_055512416.1 or WP_055519600.1 or (WP_055515518.1 and WP_079103065.1)

27. Succinate-semialdehyde dehydrogenase (NADP), EC 1.2.1.79
   H2O + NADP+ + Succinic semialdehyde → 2 H+ + NADPH + Succinate  (cytosol)
   Genes: WP_055507965.1 or WP_055508046.1 or WP_055508243.1 or WP_055510699.1 or WP_055515518.1 or WP_055519600.1 or WP_079103065.1 or (WP_055515518.1 and WP_079103065.1)

28. Spermidine synthase, EC 2.5.1.16
   S-Adenosylmethioninamine + Putrescine → 5-Methylthioadenosine + H+ + Spermidine  (cytosol)
   Genes: WP_055509866.1 or WP_055518111.1

29. 5  methylthioadenosine phosphorylase, EC 2.4.2.28
   5-Methylthioadenosine + Phosphate → Adenine + 5-Methylthio-5-deoxy-D-ribose 1-phosphate  (cytosol)
   Genes: WP_055520120.1

30. 5-methylthioribose-1-phosphate isomerase, EC 5.3.1.23
   5-Methylthio-5-deoxy-D-ribose 1-phosphate ⇌ 5-Methylthio-5-deoxy-D-ribulose 1-phosphate  (cytosol)
   Genes: WP_055516781.1

31. 5-Methylthio-5-deoxy-D-ribulose 1-phosphate dehydratase, EC 4.2.1.109
   5-Methylthio-5-deoxy-D-ribulose 1-phosphate → H2O + 2,3-diketo-5-methylthio-1-phosphopentane  (cytosol)
   Genes: WP_055516779.1

32. 2 3 diketo 5 methylthio 1 phosphopentane degradation reaction
   3 H2O + 2,3-diketo-5-methylthio-1-phosphopentane → Formate + 6 H+ + Phosphate + 2-keto-4-methylthiobutyrate  (cytosol)

33. L Arginine pyruvate transaminase, EC 2.6.1.84
   L-Arginine + Pyruvate ⇌ L-Alanine + 2-Oxoarginine  (cytosol)

34. Oxoarginine decarboxylase, EC 4.1.1.75
   H+ + 2-Oxoarginine → CO2 + 4-Guanidinobutanal  (cytosol)
   Genes: WP_055510188.1

35. 4 Guanidinobutanoate, EC 1.2.1.54
   H2O + NAD+ + 4-Guanidinobutanal → 2 H+ + NADH + 4 Guanidinobutanoate  (cytosol)
   Genes: WP_055508113.1

36. 4-Guanidinobutanoate amidinohydrolase, EC 3.5.3.7
   H2O + 4 Guanidinobutanoate → 4-Aminobutanoate + Urea  (cytosol)
   Genes: WP_055510190.1

37. Ornithine cyclodeaminase, EC 4.3.1.12
   Ornithine → Ammonium + L-Proline  (cytosol)
   Genes: WP_055509460.1

38. Ornithine Decarboxylase, EC 4.1.1.17
   H+ + Ornithine → CO2 + Putrescine  (cytosol)
   Genes: WP_055509119.1

39. Adenosylmethionine decarboxylase, EC 4.1.1.50
   S-Adenosyl-L-methionine + H+ → S-Adenosylmethioninamine + CO2  (cytosol)

40. Aminopeptidase (pro-gly)
   H2O + L-Prolinylglycine → Glycine + L-Proline  (cytosol)
   Genes: WP_055510585.1

41. Carbamoyl-phosphate synthase (glutamine-hydrolysing), EC 6.3.5.5
   2 ATP + L-Glutamine + H2O + Bicarbonate → 2 ADP + Carbamoyl phosphate + L-Glutamate + 2 H+ + Phosphate  (cytosol)
   Genes: WP_055513034.1 or WP_055513035.1

Genes: WP_055510240.1, WP_055510700.1, WP_055510212.1, WP_055510224.1, WP_055512367.1, WP_055516853.1, WP_055513809.1, WP_055512930.1, WP_055513806.1, WP_055514595.1, WP_055507771.1, WP_055512752.1, WP_055509574.1, WP_055513811.1, WP_055510190.1, WP_055512168.1, WP_055513804.1, WP_055510585.1, WP_055509653.1, WP_055510689.1, WP_055513822.1, WP_055513034.1, WP_055513035.1, WP_055509922.1, WP_055508113.1, WP_063792845.1, WP_055509925.1, WP_055516779.1, WP_055520120.1, WP_055516781.1, WP_055510188.1, WP_055507938.1, WP_055509460.1, WP_055509119.1, WP_055511708.1, WP_055513435.1, WP_055518186.1, WP_055513438.1, WP_055509866.1, WP_055518111.1, WP_055507965.1, WP_055510699.1, WP_055512416.1, WP_055519600.1, WP_055515518.1, WP_079103065.1, WP_055508046.1, WP_055508243.1, WP_079103419.1